Polypeptide chain elongation in Thalassolituus maritimus

Class: Protein biosynthesis. Proteins placed by automatic annotation (unreviewed entries).

Other members. Genes: efp (SAMN05421686_107157, A0A1N7NNZ5)
